Fatty acid beta-oxidation in Comamonas suwonensis

Class: Lipid metabolism. Proteins placed by automatic annotation (unreviewed entries).

Member: 3-hydroxyacyl-CoA dehydrogenase (EC 1.1.1.35). Genes: HF327_015035 (A0A843B884)
  a (3S)-3-hydroxyacyl-CoA + NAD(+) = a 3-oxoacyl-CoA + NADH + H(+) [RHEA:22432]
Other members. Genes: HF327_020140 (A0A843BC25)
